Organism: Vanilla planifolia
Source: MapMan bin assignment (PLAZA 5.0)

Genes assigned to this bin (1):
- HPP92_014255

MapMan bin: Carbohydrate metabolism > starch metabolism > degradation > maltose metabolism > cytosolic glucanotransferase (DPE2)
Identifier: 3.2.3.5.1
Parent bin: Carbohydrate metabolism > starch metabolism > degradation > maltose metabolism
